Protein homeostasis > ubiquitin-proteasome system > membrane-associated protein degradation > ER-associated protein degradation (ERAD) > delivery to proteasome > ubiquitin-proteasome shuttle factor (NUB1)
Marchantia polymorpha, MapMan bin assignment (MapMan store resource 538)

Identifier: 19.2.4.2.4.4
Parent bin: Protein homeostasis > ubiquitin-proteasome system > membrane-associated protein degradation > ER-associated protein degradation (ERAD) > delivery to proteasome

Genes assigned to this bin (1):
- mapoly0101s0042
